Organism: Lihuaxuella thermophila. Proteins placed by automatic annotation (unreviewed entries).

Sub-pathway: L-valine from pyruvate
Step 1 of 4: acetolactate synthase (EC 2.2.1.6). Genes: SAMN05444955_104115 (A0A1H8CVJ9), SAMN05444955_104114 (A0A1H8CWB1)
  2 pyruvate + H(+) = (2S)-2-acetolactate + CO2 [RHEA:25249]
Step 2 of 4: ketol-acid reductoisomerase (NADP(+)) (EC 1.1.1.86); ketol-acid reductoisomerase [NAD(P)(+)] (EC 1.1.1.383). Genes: ilvC (SAMN05444955_104116, A0A1H8CWF6)
  (2R)-2,3-dihydroxy-3-methylbutanoate + NADP(+) = (2S)-2-acetolactate + NADPH + H(+) [RHEA:22068]
  (2R,3R)-2,3-dihydroxy-3-methylpentanoate + NADP(+) = (S)-2-ethyl-2-hydroxy-3-oxobutanoate + NADPH + H(+) [RHEA:13493]
Step 3 of 4: dihydroxy-acid dehydratase (EC 4.2.1.9). Genes: ilvD (SAMN05444955_104113, A0A1H8CTW1)
  (2R)-2,3-dihydroxy-3-methylbutanoate = 3-methyl-2-oxobutanoate + H2O [RHEA:24809]
  (2R,3R)-2,3-dihydroxy-3-methylpentanoate = (S)-3-methyl-2-oxopentanoate + H2O [RHEA:27694]
Step 4 of 4: branched-chain-amino-acid transaminase (EC 2.6.1.42). Genes: ilvE (SAMN05444955_10955, A0A1H8FUM3)
  L-valine + 2-oxoglutarate = 3-methyl-2-oxobutanoate + L-glutamate [RHEA:24813]
  L-leucine + 2-oxoglutarate = 4-methyl-2-oxopentanoate + L-glutamate [RHEA:18321]
  L-isoleucine + 2-oxoglutarate = (S)-3-methyl-2-oxopentanoate + L-glutamate [RHEA:24801]

Pathway: L-valine biosynthesis (amino-acid biosynthesis) in Lihuaxuella thermophila.
